A KEGG organism pathway
Organism: Noviluteimonas caseinilytica (Prokaryotes > Bacteria > other Gammaproteobacteria > Noviluteimonas)
Projected from a reference pathway through KEGG orthologs, so not all of it need apply to this organism.

Genes:
  LYSCAS_12180: peptidase [K08604; EC 3.4.24.25]

This pathway is Vibrio cholerae infection - Noviluteimonas caseinilytica.
KEGG pathway lcas05110
Class: Human Diseases > Infectious disease: bacterial
